Tetrahydrofolylpolyglutamate biosynthesis in Andalucia godoyi

Class: Cofactor biosynthesis. Proteins placed by automatic annotation (unreviewed entries).

Member: tetrahydrofolate synthase (EC 6.3.2.17). Genes: ANDGO_00296 (A0A8K0AJK5)
  (6S)-5,6,7,8-tetrahydrofolyl-(gamma-L-Glu)(n) + L-glutamate + ATP = (6S)-5,6,7,8-tetrahydrofolyl-(gamma-L-Glu)(n+1) + ADP + phosphate + H(+) [RHEA:10580]
